Peptidoglycan biosynthesis in Flagellimonas maritima

Class: Cell wall biogenesis. Proteins placed by automatic annotation (unreviewed entries).

Member: D-alanine--D-alanine ligase (EC 6.3.2.4). Genes: ddl (HME9304_02436, A0A2Z4LUJ7)
  2 D-alanine + ATP = D-alanyl-D-alanine + ADP + phosphate + H(+) [RHEA:11224]
Member: UDP-N-acetylmuramate dehydrogenase (EC 1.3.1.98). Genes: murB (HME9304_02409, A0A2Z4LU09)
  UDP-N-acetyl-alpha-D-muramate + NADP(+) = UDP-N-acetyl-3-O-(1-carboxyvinyl)-alpha-D-glucosamine + NADPH + H(+) [RHEA:12248]
Member: glutamate racemase (EC 5.1.1.3). Genes: murI (HME9304_02212, A0A2Z4LU30)
  L-glutamate = D-glutamate [RHEA:12813]
Member: UDP-N-acetylmuramoyl-L-alanine--D-glutamate ligase (EC 6.3.2.9). Genes: murD (HME9304_02304, A0A2Z4LU64)
  UDP-N-acetyl-alpha-D-muramoyl-L-alanine + D-glutamate + ATP = UDP-N-acetyl-alpha-D-muramoyl-L-alanyl-D-glutamate + ADP + phosphate + H(+) [RHEA:16429]
Member: UDP-N-acetylglucosamine 1-carboxyvinyltransferase (EC 2.5.1.7). Genes: murA (HME9304_02918, A0A2Z4LX73)
  phosphoenolpyruvate + UDP-N-acetyl-alpha-D-glucosamine = UDP-N-acetyl-3-O-(1-carboxyvinyl)-alpha-D-glucosamine + phosphate [RHEA:18681]
Member: UDP-N-acetylmuramate--L-alanine ligase (EC 6.3.2.8). Genes: murC (HME9304_02307, A0A2Z4LTP3)
  UDP-N-acetyl-alpha-D-muramate + L-alanine + ATP = UDP-N-acetyl-alpha-D-muramoyl-L-alanine + ADP + phosphate + H(+) [RHEA:23372]
Member: UDP-N-acetylmuramoyl-L-alanyl-D-glutamate--2,6-diaminopimelate ligase (EC 6.3.2.13). Genes: murE (HME9304_02301, A0A2Z4LU63)
  UDP-N-acetyl-alpha-D-muramoyl-L-alanyl-D-glutamate + meso-2,6-diaminopimelate + ATP = UDP-N-acetyl-alpha-D-muramoyl-L-alanyl-gamma-D-glutamyl-meso-2,6-diaminopimelate + ADP + phosphate + H(+) [RHEA:23676]
Member: UDP-N-acetylmuramoyl-tripeptide--D-alanyl-D-alanine ligase (EC 6.3.2.10). Genes: murF (HME9304_00867, A0A2Z4LPY7)
  D-alanyl-D-alanine + UDP-N-acetyl-alpha-D-muramoyl-L-alanyl-gamma-D-glutamyl-meso-2,6-diaminopimelate + ATP = UDP-N-acetyl-alpha-D-muramoyl-L-alanyl-gamma-D-glutamyl-meso-2,6-diaminopimeloyl-D-alanyl-D-alanine + ADP + phosphate + H(+) [RHEA:28374]
Member: phospho-N-acetylmuramoyl-pentapeptide-transferase (EC 2.7.8.13). Genes: mraY (HME9304_02303, A0A2Z4LTP7)
  UDP-N-acetyl-alpha-D-muramoyl-L-alanyl-gamma-D-glutamyl-meso-2,6-diaminopimeloyl-D-alanyl-D-alanine + di-trans,octa-cis-undecaprenyl phosphate = di-trans,octa-cis-undecaprenyl diphospho-N-acetyl-alpha-D-muramoyl-L-alanyl-D-glutamyl-meso-2,6-diaminopimeloyl-D-alanyl-D-alanine + UMP [RHEA:28386]
Member: undecaprenyldiphospho-muramoylpentapeptide beta-N-acetylglucosaminyltransferase (EC 2.4.1.227). Genes: murG (HME9304_02306, A0A2Z4LUN5)
  di-trans,octa-cis-undecaprenyl diphospho-N-acetyl-alpha-D-muramoyl-L-alanyl-D-glutamyl-meso-2,6-diaminopimeloyl-D-alanyl-D-alanine + UDP-N-acetyl-alpha-D-glucosamine = di-trans,octa-cis-undecaprenyl diphospho-[N-acetyl-alpha-D-glucosaminyl-(1->4)]-N-acetyl-alpha-D-muramoyl-L-alanyl-D-glutamyl-meso-2,6-diaminopimeloyl-D-alanyl-D-alanine + UDP + H(+) [RHEA:31227]
